Ethanolamine degradation in Paludibacterium purpuratum

Class: Amine and polyamine degradation. Proteins placed by automatic annotation (unreviewed entries).

Member: ethanolamine ammonia-lyase (EC 4.3.1.7). Genes: eutC (DFP86_110130, A0A4R7B1A1), eutB (DFP86_110129, A0A4R7B1V4)
  ethanolamine = acetaldehyde + NH4(+) [RHEA:15313]
